XMP biosynthesis via de novo pathway in Paenibacillus tianmuensis

Class: Purine metabolism. Proteins placed by automatic annotation (unreviewed entries).

Sub-pathway: XMP from IMP
Step 1 of 1: IMP dehydrogenase (EC 1.1.1.205). Genes: guaB (SAMN04487970_10173, A0A1G4RLP5)
  IMP + NAD(+) + H2O = XMP + NADH + H(+) [RHEA:11708]
